CRISPR-Cas system in Candidatus Caldarchaeum subterraneum

Genome GCA_000270325.1 (Nitrososphaerota); 13 of 46 orthologous groups present.

- Cas3, CRISPR-Cas type I system-associated endonuclease/helicase Cas3 (COG1203): CSUB_C0989 (BAJ50842.1, 537 aa)
- Csm3, CRISPR-Cas system type III CSM-effector complex subunit Csm3, RAMP superfamily Cas7 group (COG1337): CSUB_C1000 (BAJ50853.1, 302 aa), CSUB_C1002 (BAJ50855.1, 213 aa), CSUB_C1004 (BAJ50857.1, 316 aa), CSUB_C1005 (BAJ50858.1, 296 aa), CSUB_C1006 (BAJ50859.1, 239 aa)
- Cas2, CRISPR/Cas system-associated endoribonuclease Cas2 (COG1343): CSUB_C0998 (BAJ50851.1, 100 aa)
- Cas10, CRISPR/Cas system-associated protein Cas10, large subunit of type III CRISPR-Cas systems, contains HD superfamily nuclease domain (COG1353): CSUB_C1003 (BAJ50856.1, 861 aa)
- Cas4, CRISPR/Cas system-associated exonuclease Cas4, RecB family (COG1468): CSUB_C0999 (BAJ50852.1, 198 aa)
- Csx1, CRISPR/Cas system-associated protein Csx1, contains CARF domain (COG1517): CSUB_C0696 (BAJ50555.1, 437 aa), CSUB_C1008 (BAJ50861.1, 515 aa)
- Cas1, CRISPR-Cas system-associated integrase Cas1 (COG1518): CSUB_C0997 (BAJ50850.1, 320 aa)
- Cas5, CRISPR/Cas system-associated protein Cas5, RAMP superfamily (COG1688): CSUB_C0992 (BAJ50845.1, 252 aa)
- Cas7, CRISPR-Cas system type I effector complex subunit Cas7,  RAMP superfamily (COG1857): CSUB_C0993 (BAJ50846.1, 360 aa)
- Cas3, CRISPR/Cas system-associated endonuclease Cas3-HD (COG2254): CSUB_C0988 (BAJ50841.1, 239 aa)
- Csm6, CRISPR-Cas system-associated protein Csm6, contains CARF domain (COG4006): CSUB_C0752 (BAJ50610.1, 266 aa)
- Cas6a, CRISPR/Cas system endoribonuclease Cas6, RAMP superfamily (COG5551): CSUB_C0996 (BAJ50849.1, 293 aa)
- Csx10gr5, CRISPR-Cas system type II-D effector complex subunit Csx10, RAMP superfamily Cas5 group (COG5950): CSUB_C1001 (BAJ50854.1, 371 aa)
Not found in this genome: Csm5 (COG1332), Cmr4 (COG1336), Cmr1 (COG1367), Csm2 (COG1421), Csm4 (COG1567), Cas6 (COG1583), Cmr6 (COG1604), Cmr3 (COG1769), Cmr5 (COG3337), Csa3 (COG3415), Cas9 (COG3513), Cas7 (COG3649), Cas4 (COG4343), Cas10d (COG5930), Cas12a (COG5931), Cas3f (COG5932), Cas5f (COG5933), Cas6e (COG5934), Cas6f (COG5935), Cas7f (COG5936), Cas8a4 (COG5937), Cas8b1 (COG5938), Cas8b2 (COG5939), Cas8b3 (COG5940), Cas8c (COG5941), Cas8e (COG5942), Cas8f (COG5943), Cas8g1 (COG5944), Csb1gr7 (COG5945), Csb5gr5 (COG5946), Csc1gr5 (COG5947), Csc2gr7 (COG5948), Cse2gr11 (COG5949)
